tRNA modification in Stutzerimonas stutzeri A1501

Genome GCF_000013785.1 (Gammaproteobacteria); 42 of 67 orthologous groups present.

- DusA, tRNA-dihydrouridine synthase (COG0042; EC 1.3.1.91): PST_RS08410 (WP_011912822.1, 334 aa), PST_RS08960 (WP_041755453.1, 324 aa), PST_RS16455 (WP_011914341.1, 337 aa)
  (1) 5,6-dihydrouridine(20) in tRNA + NADP(+) = uridine(20) in tRNA + NADPH + H(+). (2) 5,6-dihydrouridine(20) in tRNA + NAD(+) = uridine(20) in tRNA + NADH + H(+)
- MiaA, tRNA A37 N6-isopentenylltransferase MiaA (COG0324; EC 2.5.1.75): PST_RS18275 (WP_017246074.1, 323 aa)
  adenosine(37) in tRNA + dimethylallyl diphosphate = N(6)-dimethylallyladenosine(37) in tRNA + diphosphate
- MiaB, tRNA A37 methylthiotransferase MiaB (COG0621; EC 2.8.4.3): PST_RS08845 (WP_017246044.1, 440 aa), PST_RS18725 (WP_013984158.1, 437 aa)
  N(6)-dimethylallyladenosine(37) in tRNA + (sulfur carrier)-SH + AH2 + 2 S-adenosyl-L-methionine = 2-methylsulfanyl-N(6)-dimethylallyladenosine(37) in tRNA + (sulfur carrier)-H + 5'-deoxyadenosine + L-methionine + A + S-adenosyl-L-homocysteine + 2 H(+)
- MiaE, tRNA isopentenyl-2-thiomethyl-A37 hydroxylase MiaE (COG4445): PST_RS10380 (WP_011913189.1, 201 aa)
- TsaB, tRNA A37 threonylcarbamoyladenosine modification protein TsaB (COG1214): PST_RS13760 (WP_020307091.1, 225 aa)
- TsaC, tRNA A37 threonylcarbamoyladenosine synthetase subunit TsaC/SUA5/YrdC (COG0009; EC 2.7.7.87): PST_RS00125 (WP_011911275.1, 185 aa), PST_RS12305 (WP_011913563.1, 207 aa)
  L-threonine + hydrogencarbonate + ATP = L-threonylcarbamoyladenylate + diphosphate + H2O
- TsaD, tRNA A37 threonylcarbamoyltransferase TsaD (COG0533; EC 2.3.1.234): PST_RS03650 (WP_014595739.1, 341 aa)
  L-threonylcarbamoyladenylate + adenosine(37) in tRNA = N(6)-L-threonylcarbamoyladenosine(37) in tRNA + AMP + H(+)
- TsaE, tRNA A37 threonylcarbamoyladenosine biosynthesis protein TsaE (COG0802): PST_RS18290 (WP_011914687.1, 156 aa)
- TcdA, tRNA A37 threonylcarbamoyladenosine dehydratase (COG1179): PST_RS13490 (WP_011913796.1, 269 aa)
- Bud32, tRNA A37 threonylcarbamoyltransferase component Bud32 (COG3642): PST_RS19065 (WP_011914837.1, 226 aa), PST_RS19135 (WP_011914851.1, 483 aa), PST_RS19145 (WP_041755818.1, 245 aa), PST_RS19150 (WP_041755819.1, 271 aa)
- TrmB, tRNA G46 N7-methylase TrmB (COG0220; EC 2.1.1.33): PST_RS19820 (WP_011914987.1, 238 aa)
  guanosine(46) in tRNA + S-adenosyl-L-methionine = N(7)-methylguanosine(46) in tRNA + S-adenosyl-L-homocysteine
- TrmD, tRNA G37 N-methylase TrmD (COG0336; EC 2.1.1.228): PST_RS06065 (WP_011912375.1, 250 aa)
  guanosine(37) in tRNA + S-adenosyl-L-methionine = N(1)-methylguanosine(37) in tRNA + S-adenosyl-L-homocysteine + H(+)
- MnmA, tRNA U34 2-thiouridine synthase MnmA/TrmU, contains the PP-loop ATPase domain (COG0482; EC 2.8.1.13): PST_RS11605 (WP_011913429.1, 375 aa)
  S-sulfanyl-L-cysteinyl-[protein] + uridine(34) in tRNA + AH2 + ATP = 2-thiouridine(34) in tRNA + L-cysteinyl-[protein] + A + AMP + diphosphate + H(+)
- MnmC, tRNA U34 5-methylaminomethyl-2-thiouridine-forming methyltransferase MnmC (COG4121; EC 2.1.1.61): PST_RS13415 (WP_011913782.1, 660 aa)
  5-aminomethyl-2-thiouridine(34) in tRNA + S-adenosyl-L-methionine = 5-methylaminomethyl-2-thiouridine(34) in tRNA + S-adenosyl-L-homocysteine + H(+)
- MnmE, tRNA U34 5-carboxymethylaminomethyl modifying GTPase MnmE/TrmE (COG0486): PST_RS20010 (WP_011915023.1, 457 aa), PST_RS20970 (WP_011915209.1, 455 aa)
- MnmG, tRNA U34 5-carboxymethylaminomethyl modifying enzyme MnmG/GidA (COG0445): PST_RS20930 (WP_011915201.1, 630 aa)
- PcnB, tRNA nucleotidyltransferase/poly(A) polymerase (COG0617; EC 2.7.7.72): PST_RS03670 (WP_041755335.1, 391 aa), PST_RS16540 (WP_017245555.1, 463 aa)
  a tRNA precursor + 2 CTP + ATP = a tRNA with a 3' CCA end + 3 diphosphate
- QueA, S-adenosylmethionine:tRNA-ribosyltransferase-isomerase (queuine synthetase) (COG0809; EC 2.4.99.17): PST_RS15305 (WP_041755643.1, 349 aa)
  7-aminomethyl-7-carbaguanosine(34) in tRNA + S-adenosyl-L-methionine = epoxyqueuosine(34) in tRNA + adenine + L-methionine + 2 H(+)
- QueC, 7-cyano-7-deazaguanine synthase (queuosine biosynthesis) (COG0603; EC 6.3.4.20): PST_RS14035 (WP_041755607.1, 224 aa)
  7-carboxy-7-carbaguanine + NH4(+) + 2 ATP = 7-cyano-7-carbaguanine + 2 AMP + 2 diphosphate + 2 H(+)
- QueD, 6-pyruvoyl-tetrahydropterin synthase (COG0720; EC 4.1.2.50): PST_RS11670 (WP_026006452.1, 118 aa)
  7,8-dihydroneopterin 3'-triphosphate + H2O = 6-carboxy-5,6,7,8-tetrahydropterin + triphosphate + acetaldehyde + 2 H(+)
- QueE, 7-carboxy-7-deazaguanine synthase NrdG/QueE (COG0602; EC:4.3.99.3): PST_RS14040 (WP_011913903.1, 213 aa)
  6-carboxy-5,6,7,8-tetrahydropterin + H(+) = 7-carboxy-7-carbaguanine + NH4(+)
- QueFC, NADPH-dependent 7-cyano-7-deazaguanine reductase QueF, C-terminal domain (COG0780; EC 1.7.1.13): PST_RS08375 (WP_041755440.1, 276 aa)
  7-aminomethyl-7-carbaguanine + 2 NADP(+) = 7-cyano-7-carbaguanine + 2 NADPH + 3 H(+)
- QueG, Epoxyqueuosine reductase QueG (queuosine biosynthesis) (COG1600; EC 1.17.99.6): PST_RS18300 (WP_014597769.1, 357 aa)
  epoxyqueuosine(34) in tRNA + AH2 = queuosine(34) in tRNA + A + H2O
- SelU, tRNA 2-selenouridine synthase SelU, contains rhodanese domain (COG2603; EC 2.5.1.-): PST_RS09640 (WP_041755468.1, 368 aa)
- SpoU, tRNA G18 (ribose-2'-O)-methylase SpoU (COG0566; EC 2.1.1.34): PST_RS14800 (WP_011914051.1, 241 aa), PST_RS18225 (WP_011914676.1, 251 aa)
  guanosine(18) in tRNA + S-adenosyl-L-methionine = 2'-O-methylguanosine(18) in tRNA + S-adenosyl-L-homocysteine + H(+)
- TadA, tRNA(Arg) A34 adenosine deaminase TadA (COG0590; EC 3.5.4.33): PST_RS14550 (WP_003280143.1, 156 aa), PST_RS15070 (WP_041755635.1, 160 aa)
  adenosine(34) in tRNA + H2O + H(+) = inosine(34) in tRNA + NH4(+)
- RluF, tRNA(Tyr)-35 pseudouridylate synthase RluF (COG1187): PST_RS06415 (WP_011912441.1, 230 aa), PST_RS07390 (WP_011912624.1, 241 aa), PST_RS11720 (WP_019406872.1, 375 aa), PST_RS18515 (WP_011914734.1, 209 aa)
- Tgt, Queuine/archaeosine tRNA-ribosyltransferase (COG0343; EC 2.4.2.29): PST_RS15300 (WP_085988602.1, 371 aa)
  7-aminomethyl-7-carbaguanine + guanosine(34) in tRNA = 7-aminomethyl-7-carbaguanosine(34) in tRNA + guanine
- TilS, tRNA(Ile)-lysidine synthase TilS/MesJ or tRNA-C32 2-thiocytidine synthase TtcA (COG0037; EC 6.3.4.19;EC 2.8.1.-): PST_RS06490 (WP_011912455.1, 274 aa), PST_RS07875 (WP_019407122.1, 408 aa)
  cytidine(34) in tRNA(Ile2) + L-lysine + ATP = lysidine(34) in tRNA(Ile2) + AMP + diphosphate + H(+)
- Trm4, tRNA-C34 or C48 C5-methylase Trm4/Trm9 (COG0144; EC:2.1.1.229;EC 2.1.1.-): PST_RS00100 (WP_011911270.1, 440 aa)
  5-(carboxymethyl)uridine(34) in tRNA + S-adenosyl-L-methionine = 5-(2-methoxy-2-oxoethyl)uridine(34) in tRNA + S-adenosyl-L-homocysteine
- Trm7, tRNA-C32/G34 (ribose-2'-O)-methylase Trm7 (COG0293; EC 2.1.1.205): PST_RS14790 (WP_013983571.1, 206 aa)
  cytidine(32)/guanosine(34) in tRNA + 2 S-adenosyl-L-methionine = 2'-O-methylcytidine(32)/2'-O-methylguanosine(34) in tRNA + 2 S-adenosyl-L-homocysteine + 2 H(+)
- TrmA, tRNA/tmRNA/rRNA uracil-C5-methylase, TrmA/RlmC/RlmD family (COG2265; EC 2.1.1.35;EC 2.1.1.189;EC 2.1.1.190): PST_RS04700 (WP_011912109.1, 362 aa), PST_RS13390 (WP_011913777.1, 450 aa)
  uridine(54) in tRNA + S-adenosyl-L-methionine = 5-methyluridine(54) in tRNA + S-adenosyl-L-homocysteine + H(+); uridine(747) in 23S rRNA + S-adenosyl-L-methionine = 5-methyluridine(747) in 23S rRNA + S-adenosyl-L-homocysteine + H(+); uridine(1939) in 23S rRNA + S-adenosyl-L-methionine = 5-methyluridine(1939) in 23S rRNA + S-adenosyl-L-homocysteine + H(+)
- TrmJ, tRNA-C32,U32 (ribose-2'-O)-methylase TrmJ or a related methyltransferase (COG0565; EC 2.1.1.200): PST_RS15270 (WP_011914140.1, 278 aa)
  (1) cytidine(32) in tRNA + S-adenosyl-L-methionine = 2'-O-methylcytidine(32) in tRNA + S-adenosyl-L-homocysteine + H(+). (2) uridine(32) in tRNA + S-adenosyl-L-methionine = 2'-O-methyluridine(32) in tRNA + S-adenosyl-L-homocysteine + H(+)
- CmoB, tRNA-U34 carboxymethyltransferase CmoB (COG0500; EC 2.5.1.-): PST_RS06690 (WP_011912491.1, 235 aa)
- CmoM, tRNA-U34 5-carboxymethoxyuridine methylase CmoM (COG2227; EC:2.1.1.-): PST_RS05035 (WP_041755390.1, 249 aa), PST_RS11705 (WP_011913443.1, 232 aa)
- TapT, tRNA-U47 aminocarboxypropyltransferase TapT (COG1187; EC:2.5.1.25): PST_RS06415 (WP_011912441.1, 230 aa), PST_RS07390 (WP_011912624.1, 241 aa), PST_RS11720 (WP_019406872.1, 375 aa), PST_RS18515 (WP_011914734.1, 209 aa)
  a uridine in tRNA + S-adenosyl-L-methionine = a 3-[(3S)-3-amino-3-carboxypropyl]uridine in tRNA + S-methyl-5'-thioadenosine + H(+)
- TrmL, tRNA(Leu) C34 or U34 (ribose-2'-O)-methylase TrmL, contains SPOUT domain (COG0219; EC 2.1.1.207): PST_RS01805 (WP_011911585.1, 160 aa)
  (1) cytidine(34) in tRNA + S-adenosyl-L-methionine = 2'-O-methylcytidine(34) in tRNA + S-adenosyl-L-homocysteine + H(+). (2) 5-carboxymethylaminomethyluridine(34) in tRNA(Leu) + S-adenosyl-L-methionine = 5-carboxymethylaminomethyl-2'-O-methyluridine(34) in tRNA(Leu) + S-adenosyl-L-homocysteine + H(+)
- TrmO, tRNA (Thr-GGU) A37 N6-methylase (COG1720; EC 2.1.1.-): PST_RS08820 (WP_011912897.1, 235 aa)
- Trm14, tRNA-G6 N2-methylase Trm14 (COG0116; EC 2.1.1.256): PST_RS12015 (WP_011913503.1, 725 aa)
  guanosine(6) in tRNA + S-adenosyl-L-methionine = N(2)-methylguanosine(6) in tRNA + S-adenosyl-L-homocysteine + H(+)
- TruA, tRNA-U38,U39,U40 pseudouridine synthase TruA (COG0101; EC 5.4.99.12): PST_RS09010 (WP_011912931.1, 286 aa)
  uridine(38/39/40) in tRNA = pseudouridine(38/39/40) in tRNA
- TruB, tRNA-U55 pseudouridine synthase TruB (COG0130; EC 5.4.99.25): PST_RS16610 (WP_011914370.1, 305 aa)
  uridine(55) in tRNA = pseudouridine(55) in tRNA
- TruD, tRNA(Glu) U13 pseudouridine synthase TruD (COG0585; EC 5.4.99.27): PST_RS07945 (WP_011912730.1, 346 aa)
  uridine(13) in tRNA = pseudouridine(13) in tRNA
Not found in this genome: Pcc1 (COG2892), Trm11 (COG1041), CCA1 (COG1746), Cgi121 (COG1617), Gcd14 (COG2519), Pus10 (COG1258), SEN2 (COG1676), Tan1 (COG1818), Thg1 (COG4021), TiaS (COG1571), TmcA (COG1444), TmcAL (COG1323), Trl1 (COG5324), Trm5 (COG2520), TrmFO (COG1206), Dcm (COG0270), TrmK (COG2384), TrmN6 (COG4123), TrmR (COG4122), TrmY (COG1901), Trm1 (COG1867), Trm10 (COG2419), Tyw1 (COG0731), Tyw3 (COG1590),  (COG2117)
